LILRA3: predicted functional interactions
Reactome functional interaction network. Organism: Homo sapiens.

LILRA3 has a predicted functional interaction (classifier score) with LILRA1 (0.92).